Pyridoxine 5'-phosphate biosynthesis in Burkholderia mayonis

Class: Cofactor biosynthesis. Proteins placed by automatic annotation (unreviewed entries).

Sub-pathway: pyridoxine 5'-phosphate from D-erythrose 4-phosphate
Step 3 of 5: phosphoserine transaminase (EC 2.6.1.52). Genes: serC (WS70_12645, A0A1B4FFV0)
  O-phospho-L-serine + 2-oxoglutarate = 3-phosphooxypyruvate + L-glutamate [RHEA:14329]
  4-(phosphooxy)-L-threonine + 2-oxoglutarate = (R)-3-hydroxy-2-oxo-4-phosphooxybutanoate + L-glutamate [RHEA:16573]
Step 4 of 5: 4-hydroxythreonine-4-phosphate dehydrogenase (EC 1.1.1.262). Genes: pdxA (WS70_14440, A0A1B4FGQ2)
  4-(phosphooxy)-L-threonine + NAD(+) = 3-amino-2-oxopropyl phosphate + CO2 + NADH [RHEA:32275]
Step 5 of 5: pyridoxine 5'-phosphate synthase (EC 2.6.99.2). Genes: pdxJ (WS70_05550, A0A1B4FCG3)
  3-amino-2-oxopropyl phosphate + 1-deoxy-D-xylulose 5-phosphate = pyridoxine 5'-phosphate + phosphate + 2 H2O + H(+) [RHEA:15265]
